Organism: Brassica rapa FPsc
Source: Brapa_fpscCyc enzyme list, placed on PMN pathways by enzyme name (computationally predicted pathway/genome database)

Reactions in order:
1. (3S)-2,3-epoxy-2,3-dihydrosqualene => lupeol (EC 5.4.99.41)
   enzyme: lupeol synthase, encoded by Brara.F01156, Brara.G03625, Brara.G02103, Brara.I04562

Genes (4): Brara.F01156, Brara.G03625, Brara.G02103, Brara.I04562

This is the pathway lupeol biosynthesis

Identifier: PWY-112
Pathway class: Triterpenoid Biosynthesis
Evidence in the reference record: experimental
References: PMID 10930257, 9883589

Summary (from the reference record of this pathway):
General Information: Thousands of nonsteroidal triterpenes have been identified and, in spite of their elusive functions, the ubiquity of these compounds among higher plants implies that they are essential. Lupeol is a pentacyclic triterpene present in plants but not fungi and animals. Lupeol displays anti-inflammatory properties when administered to rats, yet, unlike other non-steroidal anti-inflammatory drugs, had no antinociceptive, anti-pyretic and ulcerogenic actions [PMID 11378285]. Lupeol was also reported to be involved in apoptosis [PMID 14719056]. Key Notes on the Enzymes: Lupeol is synthesized by oxidosqualene cyclases from oxidosqualene. These enzymes catalyze the cyclization, rearrangement and deprotonation of oxidosqualene to simultaneously form a variety of triterpene compounds in varying amounts. The first lupeol synthase identified from Arabidopsis thaliana was thus shown to catalyze the formation of -not only- lupeol but lupan-3β,20-diol, β-amyrin, germanicol, taraxasterol and Ψ-taraxasterol [PMID 10930257].
